EMBL GEMs Sulfuritalea hydrogenivorans sk43H DSM 22779: Glycine and Serine Metabolism
Organism: Sulfuritalea hydrogenivorans sk43H DSM 22779
6 reactions and 7 genes.
The model file names no subsystems; reactions are grouped by the subsystem or pathway that their identifiers have in BiGG, VMH, KEGG or MetaCyc, so a group may be only a fragment of its pathway.

- 3-Phospho-D-glycerate + NAD+ -> 3-Phosphohydroxypyruvate + H+ + NADH in the cytosol. Phosphoglycerate dehydrogenase (EC 1.1.1.95), encoded by WP_041098945.1 or WP_041100879.1.
- 3-Phosphohydroxypyruvate + L-Glutamate -> 2-Oxoglutarate + O-Phospho-L-serine in the cytosol. Phosphoserine transaminase (EC 2.6.1.52), encoded by WP_041102150.1.
- H2O + O-Phospho-L-serine -> Phosphate + L-Serine in the cytosol. Phosphoserine phosphatase (L-serine) (EC 3.1.3.3), encoded by WP_041099870.1 or WP_041101143.1.
- L-Serine + 5,6,7,8-Tetrahydrofolate <-> Glycine + H2O + 5,10-Methylenetetrahydrofolate in the cytosol. Glycine hydroxymethyltransferase, reversible (EC 2.1.2.1), encoded by WP_041097123.1.
- Acetyl-CoA + Glycine <-> L-2-Amino-3-oxobutanoate + CoA in the cytosol. Glycine C-acetyltransferase (EC 2.3.1.37), no gene assigned.
- L-Serine -> Ammonium + Pyruvate in the cytosol. L-serine deaminase (EC 4.3.1.19), encoded by WP_041101209.1.